Organism: Aneurinibacillus migulanus. Proteins placed by automatic annotation (unreviewed entries).

Sub-pathway: acetyl-CoA from myo-inositol
Step 2 of 7: myo-inosose-2 dehydratase (EC 4.2.1.44). Genes: iolE (AF333_21795, A0A0D1XH53)
  scyllo-inosose = 3D-3,5/4-trihydroxycyclohexane-1,2-dione + H2O [RHEA:14065]
Step 3 of 7: 3D-(3,5/4)-trihydroxycyclohexane-1,2-dione acylhydrolase (decyclizing) (EC 3.7.1.22). Genes: iolD (AF333_21800, A0A0D1W5L1)
  3D-3,5/4-trihydroxycyclohexane-1,2-dione + H2O = 5-deoxy-D-glucuronate + H(+) [RHEA:25836]
Step 5 of 7: 5-dehydro-2-deoxygluconokinase (EC 2.7.1.92). Genes: iolC (AF333_21810, A0A0D1XNC4)
  5-dehydro-2-deoxy-D-gluconate + ATP = 6-phospho-5-dehydro-2-deoxy-D-gluconate + ADP + H(+) [RHEA:13497]
Step 7 of 7: methylmalonate-semialdehyde dehydrogenase (CoA acylating) (EC 1.2.1.27). Genes: iolA (AF333_21805, A0A0D1V2U8)
  2-methyl-3-oxopropanoate + NAD(+) + CoA + H2O = propanoyl-CoA + hydrogencarbonate + NADH + H(+) [RHEA:20804]
  3-oxopropanoate + NAD(+) + CoA + H2O = hydrogencarbonate + acetyl-CoA + NADH + H(+) [RHEA:76615]
Step 7 of 7: methylmalonate-semialdehyde dehydrogenase (CoA acylating) (EC 1.2.1.27). Genes: iolA (AF333_08925, A0A0D1Y9K1)
  3-oxopropanoate + NAD(+) + CoA + H2O = hydrogencarbonate + acetyl-CoA + NADH + H(+) [RHEA:76615]
  2-methyl-3-oxopropanoate + NAD(+) + CoA + H2O = propanoyl-CoA + hydrogencarbonate + NADH + H(+) [RHEA:20804]

Pathway: myo-inositol degradation into acetyl-CoA (polyol metabolism) in Aneurinibacillus migulanus.
